N(7)-methylguanine-tRNA biosynthesis in Mycoplasmopsis cynos C142

Class: tRNA modification. Proteins placed by automatic annotation (unreviewed entries).

Member: tRNA (guanine(46)-N(7))-methyltransferase (EC 2.1.1.33). Genes: MCYN0566 (MCYN_0566, L0RUR3)
  guanosine(46) in tRNA + S-adenosyl-L-methionine = N(7)-methylguanosine(46) in tRNA + S-adenosyl-L-homocysteine [RHEA:42708]
